IMP biosynthesis via de novo pathway in Flavobacterium branchiophilum FL-15

Class: Purine metabolism. Proteins placed by automatic annotation (unreviewed entries).

Sub-pathway: IMP from 5-formamido-1-(5-phospho-D-ribosyl)imidazole-4-carboxamide
Step 1 of 1: IMP cyclohydrolase (EC 3.5.4.10); phosphoribosylaminoimidazolecarboxamide formyltransferase (EC 2.1.2.3). Genes: purH (FBFL15_0209, G2Z419)
  IMP + H2O = 5-formamido-1-(5-phospho-D-ribosyl)imidazole-4-carboxamide [RHEA:18445]
  (6R)-10-formyltetrahydrofolate + 5-amino-1-(5-phospho-beta-D-ribosyl)imidazole-4-carboxamide = 5-formamido-1-(5-phospho-D-ribosyl)imidazole-4-carboxamide + (6S)-5,6,7,8-tetrahydrofolate [RHEA:22192]

Sub-pathway: N(1)-(5-phospho-D-ribosyl)glycinamide from 5-phospho-alpha-D-ribose 1-diphosphate
Step 2 of 2: phosphoribosylamine--glycine ligase (EC 6.3.4.13). Genes: purD (FBFL15_3010, G2Z6D4)
  5-phospho-beta-D-ribosylamine + glycine + ATP = N(1)-(5-phospho-beta-D-ribosyl)glycinamide + ADP + phosphate + H(+) [RHEA:17453]

Sub-pathway: N(2)-formyl-N(1)-(5-phospho-D-ribosyl)glycinamide from N(1)-(5-phospho-D-ribosyl)glycinamide (10-formyl THF route)
Step 1 of 1: phosphoribosylglycinamide formyltransferase 1 (EC 2.1.2.2). Genes: purN (FBFL15_0237, G2Z6K4)
  N(1)-(5-phospho-beta-D-ribosyl)glycinamide + (6R)-10-formyltetrahydrofolate = N(2)-formyl-N(1)-(5-phospho-beta-D-ribosyl)glycinamide + (6S)-5,6,7,8-tetrahydrofolate + H(+) [RHEA:15053]

Sub-pathway: N(2)-formyl-N(1)-(5-phospho-D-ribosyl)glycinamide from N(1)-(5-phospho-D-ribosyl)glycinamide (formate route)
Step 1 of 1: phosphoribosylglycinamide formyltransferase 2 (EC 6.3.1.21). Genes: purT (FBFL15_2916, G2Z5R2)
  N(1)-(5-phospho-beta-D-ribosyl)glycinamide + formate + ATP = N(2)-formyl-N(1)-(5-phospho-beta-D-ribosyl)glycinamide + ADP + phosphate + H(+) [RHEA:24829]

Sub-pathway: 5-amino-1-(5-phospho-D-ribosyl)imidazole from N(2)-formyl-N(1)-(5-phospho-D-ribosyl)glycinamide
Step 1 of 2: phosphoribosylformylglycinamidine synthase (EC 6.3.5.3). Genes: purL (FBFL15_1568, G2Z169)
  N(2)-formyl-N(1)-(5-phospho-beta-D-ribosyl)glycinamide + L-glutamine + ATP + H2O = 2-formamido-N(1)-(5-O-phospho-beta-D-ribosyl)acetamidine + L-glutamate + ADP + phosphate + H(+) [RHEA:17129]
Step 2 of 2: phosphoribosylformylglycinamidine cyclo-ligase (EC 6.3.3.1). Genes: purM (FBFL15_1419, G2Z0U4)
  2-formamido-N(1)-(5-O-phospho-beta-D-ribosyl)acetamidine + ATP = 5-amino-1-(5-phospho-beta-D-ribosyl)imidazole + ADP + phosphate + H(+) [RHEA:23032]

Sub-pathway: 5-amino-1-(5-phospho-D-ribosyl)imidazole-4-carboxylate from 5-amino-1-(5-phospho-D-ribosyl)imidazole (N5-CAIR route)
Step 1 of 2: 5-(carboxyamino)imidazole ribonucleotide synthase (EC 6.3.4.18). Genes: purK (FBFL15_2099, G2Z7W2)
  5-amino-1-(5-phospho-beta-D-ribosyl)imidazole + hydrogencarbonate + ATP = 5-carboxyamino-1-(5-phospho-D-ribosyl)imidazole + ADP + phosphate + 2 H(+) [RHEA:19317]
Step 2 of 2: 5-(carboxyamino)imidazole ribonucleotide mutase (EC 5.4.99.18). Genes: purE (FBFL15_2362, G2Z330)
  5-carboxyamino-1-(5-phospho-D-ribosyl)imidazole + H(+) = 5-amino-1-(5-phospho-D-ribosyl)imidazole-4-carboxylate [RHEA:13193]

Sub-pathway: 5-amino-1-(5-phospho-D-ribosyl)imidazole-4-carboxamide from 5-amino-1-(5-phospho-D-ribosyl)imidazole-4-carboxylate
Step 1 of 2: phosphoribosylaminoimidazolesuccinocarboxamide synthase (EC 6.3.2.6). Genes: purC (FBFL15_1575, G2Z176)
  5-amino-1-(5-phospho-D-ribosyl)imidazole-4-carboxylate + L-aspartate + ATP = (2S)-2-[5-amino-1-(5-phospho-beta-D-ribosyl)imidazole-4-carboxamido]succinate + ADP + phosphate + 2 H(+) [RHEA:22628]
Step 2 of 2: adenylosuccinate lyase (EC 4.3.2.2). Genes: purB (FBFL15_1551, G2Z153)
  N(6)-(1,2-dicarboxyethyl)-AMP = fumarate + AMP [RHEA:16853]
  (2S)-2-[5-amino-1-(5-phospho-beta-D-ribosyl)imidazole-4-carboxamido]succinate = 5-amino-1-(5-phospho-beta-D-ribosyl)imidazole-4-carboxamide + fumarate [RHEA:23920]
